MapMan bin: RNA processing > pre-RNA splicing > U2-type-intron-specific major spliceosome > U5 small nuclear ribonucleoprotein particle (snRNP) > protein factor (U5-15kDa/YLS8)
Species: Beta vulgaris subsp. vulgaris
Database: MapMan bin assignment (MapMan store resource 534)
Identifier: 16.1.1.4.1
Parent bin: RNA processing > pre-RNA splicing > U2-type-intron-specific major spliceosome > U5 small nuclear ribonucleoprotein particle (snRNP)

Genes assigned to this bin (2):
- bv6_135960_owhn
- bv9_202860_gwaj
